Isopentenyl diphosphate biosynthesis via DXP pathway in Saccharothrix syringae

Class: Isoprenoid biosynthesis. Proteins placed by automatic annotation (unreviewed entries).

Sub-pathway: isopentenyl diphosphate from 1-deoxy-D-xylulose 5-phosphate
Step 1 of 6: 1-deoxy-D-xylulose-5-phosphate reductoisomerase (EC 1.1.1.267). Genes: dxr (EKG83_39535, A0A5Q0H9T8)
  2-C-methyl-D-erythritol 4-phosphate + NADP(+) = 1-deoxy-D-xylulose 5-phosphate + NADPH + H(+) [RHEA:13717]
Step 2 of 6: 2-C-methyl-D-erythritol 4-phosphate cytidylyltransferase (EC 2.7.7.60). Genes: ispD (EKG83_01945, A0A5Q0GR19)
  2-C-methyl-D-erythritol 4-phosphate + CTP + H(+) = 4-CDP-2-C-methyl-D-erythritol + diphosphate [RHEA:13429]
Step 3 of 6: 4-(cytidine 5'-diphospho)-2-C-methyl-D-erythritol kinase (EC 2.7.1.148). Genes: ispE (EKG83_03405, A0A5Q0GT56)
  4-CDP-2-C-methyl-D-erythritol + ATP = 4-CDP-2-C-methyl-D-erythritol 2-phosphate + ADP + H(+) [RHEA:18437]
Step 4 of 6: 2-C-methyl-D-erythritol 2,4-cyclodiphosphate synthase (EC 4.6.1.12). Genes: ispF (EKG83_01940, A0A5Q0GQN2)
  4-CDP-2-C-methyl-D-erythritol 2-phosphate = 2-C-methyl-D-erythritol 2,4-cyclic diphosphate + CMP [RHEA:23864]
Step 5 of 6: (E)-4-hydroxy-3-methylbut-2-enyl-diphosphate synthase (flavodoxin) (EC 1.17.7.3). Genes: ispG (EKG83_14035, A0A5Q0GWZ1), ispG (EKG83_20910, A0A5Q0H032), ispG (EKG83_39525, A0A5Q0HAM7)
  (2E)-4-hydroxy-3-methylbut-2-enyl diphosphate + oxidized [flavodoxin] + H2O + 2 H(+) = 2-C-methyl-D-erythritol 2,4-cyclic diphosphate + reduced [flavodoxin] [RHEA:43604]
Step 6 of 6: 4-hydroxy-3-methylbut-2-enyl diphosphate reductase (EC 1.17.7.4). Genes: ispH (EKG83_14060, A0A5Q0GXP6)
  isopentenyl diphosphate + 2 oxidized [2Fe-2S]-[ferredoxin] + H2O = (2E)-4-hydroxy-3-methylbut-2-enyl diphosphate + 2 reduced [2Fe-2S]-[ferredoxin] + 2 H(+) [RHEA:24488]
  dimethylallyl diphosphate + 2 oxidized [2Fe-2S]-[ferredoxin] + H2O = (2E)-4-hydroxy-3-methylbut-2-enyl diphosphate + 2 reduced [2Fe-2S]-[ferredoxin] + 2 H(+) [RHEA:24825]
Step 6 of 6: 4-hydroxy-3-methylbut-2-enyl diphosphate reductase (EC 1.17.7.4). Genes: ispH (EKG83_03870, A0A5Q0GTL7), ispH (EKG83_19415, A0A5Q0H051)
  dimethylallyl diphosphate + 2 oxidized [2Fe-2S]-[ferredoxin] + H2O = (2E)-4-hydroxy-3-methylbut-2-enyl diphosphate + 2 reduced [2Fe-2S]-[ferredoxin] + 2 H(+) [RHEA:24825]
  isopentenyl diphosphate + 2 oxidized [2Fe-2S]-[ferredoxin] + H2O = (2E)-4-hydroxy-3-methylbut-2-enyl diphosphate + 2 reduced [2Fe-2S]-[ferredoxin] + 2 H(+) [RHEA:24488]
